Sulfur relay system - Verrucomicrobium sp. GAS474
KEGG pathway veg04122
Organism: Verrucomicrobium sp. GAS474 (Prokaryotes > Bacteria > Verrucomicrobiota > Verrucomicrobium)
The steps and any description are KEGG's general ones. This genome's genes are matched to them by orthology.
Class: Genetic Information Processing > Folding, sorting and degradation

[Interactions and regulation (reference wiring, genes placed by orthology)]
  SAMN05444156_1916 [moaD]/SAMN05444156_2897 [moaD] binds SAMN05444156_2273 [moeZR].
  SAMN05444156_1916 [moaD]/SAMN05444156_2897 [moaD] activates SAMN05444156_2898 [MOCS2B].
  SAMN05444156_1328 [iscS]/SAMN05444156_1464 [iscS]/SAMN05444156_2409 [iscS] activates SAMN05444156_2273 [moeZR].

[Genes]
  SAMN05444156_1328: cysteine desulfurase [K04487; EC 2.8.1.7]
  SAMN05444156_1464: cysteine desulfurase [K04487; EC 2.8.1.7]
  SAMN05444156_2409: cysteine desulfurase [K04487; EC 2.8.1.7]
  SAMN05444156_1940: tRNA (5-methylaminomethyl-2-thiouridylate)-methyltransferase [K00566; EC 2.8.1.13]
  SAMN05444156_2898: molybdopterin synthase catalytic subunit [K03635; EC 2.8.1.12]
  SAMN05444156_2896: cyclic pyranopterin monophosphate synthase subunit MoaA [K03639; EC 4.1.99.22]
  SAMN05444156_1916: molybdopterin synthase subunit MoaD [K03636]
  SAMN05444156_2897: Molybdopterin converting factor, small subunit [K03636]
  SAMN05444156_2273: adenylyltransferase and sulfurtransferase [K21147; EC 2.7.7.80, 2.7.7.-, 2.8.1.11, 2.8.1.-]
  SAMN05444156_0594: cyclic pyranopterin monophosphate synthase subunit MoaC [K03637; EC 4.6.1.17]
  SAMN05444156_0517: molybdopterin adenylyltransferase [K03831; EC 2.7.7.75]
  SAMN05444156_1780: sulfur carrier protein [K03154]
